Organism: Spirodela polyrhiza
Source: MapMan bin assignment (PLAZA 5.0)

Genes assigned to this bin (1):
- Spipo21G0003700

MapMan bin: Vesicle trafficking > ER export trafficking > vesicle tethering > TRAPP-I tethering complex > component TRAPPC2/TRS20
Identifier: 22.1.3.1.2
Parent bin: Vesicle trafficking > ER export trafficking > vesicle tethering > TRAPP-I tethering complex
